D-glycero-D-manno-heptose 7-phosphate biosynthesis in Massilia glaciei

Class: Carbohydrate biosynthesis. Proteins placed by automatic annotation (unreviewed entries).

Sub-pathway: D-glycero-alpha-D-manno-heptose 7-phosphate and D-glycero-beta-D-manno-heptose 7-phosphate from sedoheptulose 7-phosphate
Step 1 of 1: D-sedoheptulose-7-phosphate isomerase (EC 5.3.1.28). Genes: gmhA (C7C56_021270, A0A2U2HFQ6)
  2 D-sedoheptulose 7-phosphate = D-glycero-alpha-D-manno-heptose 7-phosphate + D-glycero-beta-D-manno-heptose 7-phosphate [RHEA:27489]
